Organism: Beta vulgaris
Source: MapMan bin assignment (PLAZA 5.0)

Genes assigned to this bin (1):
- EL10Ac3g07452

MapMan bin: Coenzyme metabolism > S-adenosyl methionine (SAM) cycle > S-adenosyl homocysteine hydrolase
Identifier: 7.3.2
Parent bin: Coenzyme metabolism > S-adenosyl methionine (SAM) cycle
